Organism: Dianthus caryophyllus
Source: PlantRegMap
Method: promoter scan with the factor's binding motif, no further support

Genes with the motif in their promoter (483):
Dca10253, Dca10326, Dca10437, Dca10477, Dca10577, Dca10879, Dca11095, Dca11247, Dca11248, Dca11407, Dca11408, Dca11631, Dca11658, Dca11786, Dca11922, Dca11949, Dca12006, Dca12111, Dca12131, Dca12160, Dca12199, Dca12239, Dca1228, Dca12357, Dca1274,
Dca12921, Dca13569, Dca13599, Dca13653, Dca1366, Dca13911, Dca14196, Dca1423, Dca14274, Dca14375, Dca14720, Dca14838, Dca14880, Dca14931, Dca15110, Dca15190, Dca15197, Dca15301, Dca15326, Dca15487, Dca15490, Dca156, Dca15614, Dca15730, Dca15787,
Dca15890, Dca15965, Dca16050, Dca161, Dca16147, Dca16248, Dca16371, Dca16402, Dca16490, Dca16561, Dca166, Dca16734, Dca16756, Dca16885, Dca16987, Dca16989, Dca17029, Dca17145, Dca17267, Dca1767, Dca17780, Dca17883, Dca1790, Dca18182, Dca18292,
Dca18306, Dca18671, Dca18677, Dca18858, Dca18970, Dca19135, Dca19178, Dca19184, Dca19219, Dca19224, Dca19269, Dca19484, Dca19533, Dca19652, Dca19663, Dca19725, Dca198, Dca19818, Dca19963, Dca19980, Dca20419, Dca20641, Dca2071, Dca20739, Dca20797,
Dca2087, Dca2089, Dca21201, Dca21300, Dca21406, Dca2153, Dca21804, Dca22027, Dca2204, Dca22222, Dca22309, Dca22432, Dca22545, Dca22667, Dca22769, Dca22792, Dca22863, Dca22871, Dca22968, Dca23097, Dca23099, Dca23132, Dca23265, Dca23358, Dca23604,
Dca23720, Dca23791, Dca23797, Dca23901, Dca23939, Dca23981, Dca23991, Dca24055, Dca24083, Dca24281, Dca24514, Dca24583, Dca24601, Dca24636, Dca248, Dca25263, Dca253, Dca25603, Dca25637, Dca25687, Dca25850, Dca26001, Dca26054, Dca26346, Dca26353,
Dca2638, Dca2665, Dca26675, Dca26756, Dca26930, Dca26939, Dca27124, Dca27172, Dca27213, Dca27262, Dca27268, Dca27273, Dca27421, Dca27694, Dca28005, Dca28086, Dca28152, Dca28251, Dca28368, Dca28411, Dca28496, Dca2862, Dca28925, Dca29031, Dca29233,
Dca29266, Dca29334, Dca29349, Dca29875, Dca29974, Dca2998, Dca30046, Dca30120, Dca30126, Dca30179, Dca30182, Dca30368, Dca30514, Dca30762, Dca30790, Dca30812, Dca30813, Dca30818, Dca30963, Dca31274, Dca3137, Dca31462, Dca31575, Dca3158, Dca31791,
Dca31958, Dca32153, Dca32242, Dca32660, Dca32774, Dca32819, Dca3288, Dca33029, Dca33331, Dca33497, Dca33614, Dca33619, Dca33718, Dca33797, Dca33878, Dca33894, Dca33939, Dca3394, Dca34160, Dca34161, Dca34205, Dca34364, Dca34385, Dca34421, Dca34710,
Dca34775, Dca3484, Dca35678, Dca35704, Dca35881, Dca36185, Dca36237, Dca36250, Dca36709, Dca36750, Dca36805, Dca36950, Dca36960, Dca37330, Dca37370, Dca37779, Dca3815, Dca38280, Dca38357, Dca38406, Dca38679, Dca39001, Dca39067, Dca39213, Dca39270,
Dca39278, Dca39460, Dca3955, Dca39591, Dca39592, Dca39608, Dca39611, Dca39641, Dca39773, Dca39863, Dca3995, Dca40024, Dca4004, Dca40114, Dca4016, Dca40196, Dca40286, Dca40427, Dca40447, Dca40449, Dca40534, Dca40615, Dca40765, Dca40960, Dca41335,
Dca41580, Dca41771, Dca41864, Dca42055, Dca42103, Dca42251, Dca42276, Dca42356, Dca42364, Dca4240, Dca42424, Dca42532, Dca42604, Dca42638, Dca42744, Dca43271, Dca43281, Dca43308, Dca43716, Dca43731, Dca4384, Dca44594, Dca44723, Dca44918, Dca45109,
Dca45126, Dca45147, Dca45341, Dca4572, Dca45760, Dca45768, Dca45786, Dca45853, Dca45877, Dca46248, Dca46267, Dca46429, Dca4647, Dca46524, Dca46609, Dca46655, Dca46966, Dca47389, Dca47410, Dca47523, Dca47686, Dca47745, Dca48034, Dca48099, Dca48420,
Dca48432, Dca48499, Dca48581, Dca48634, Dca48668, Dca48724, Dca48832, Dca489, Dca48954, Dca48966, Dca48980, Dca48996, Dca49033, Dca49063, Dca49107, Dca49278, Dca49457, Dca49602, Dca50021, Dca50029, Dca50195, Dca50222, Dca50394, Dca50427, Dca50504,
Dca50602, Dca50635, Dca5084, Dca51004, Dca51052, Dca51219, Dca51222, Dca51433, Dca51652, Dca5188, Dca51912, Dca51930, Dca5220, Dca52379, Dca52421, Dca52428, Dca52743, Dca52775, Dca52801, Dca52906, Dca52987, Dca52994, Dca53095, Dca53115, Dca53165,
Dca53307, Dca53688, Dca53810, Dca54069, Dca5412, Dca54252, Dca54571, Dca5489, Dca5492, Dca55094, Dca55221, Dca55355, Dca55540, Dca55909, Dca56174, Dca56257, Dca5635, Dca56548, Dca56684, Dca56755, Dca57138, Dca57199, Dca57218, Dca57379, Dca57468,
Dca57534, Dca58015, Dca58108, Dca58186, Dca58248, Dca5839, Dca58396, Dca5845, Dca58522, Dca58554, Dca58603, Dca5872, Dca58728, Dca58854, Dca58998, Dca59124, Dca59275, Dca59494, Dca59517, Dca59720, Dca59721, Dca59880, Dca59905, Dca60025, Dca60237,
Dca60239, Dca6035, Dca60413, Dca60513, Dca60600, Dca60827, Dca60891, Dca60915, Dca61016, Dca61028, Dca61184, Dca61232, Dca61312, Dca61377, Dca61442, Dca6152, Dca6156, Dca61568, Dca61645, Dca61753, Dca61937, Dca62112, Dca62168, Dca62174, Dca62509,
Dca62625, Dca6324, Dca6325, Dca6410, Dca6641, Dca6758, Dca683, Dca6956, Dca697, Dca7341, Dca735, Dca7358, Dca7462, Dca7846, Dca791, Dca799, Dca8115, Dca8170, Dca8175, Dca8179, Dca8349, Dca8708, Dca8763, Dca8795, Dca8816,
Dca8891, Dca8892, Dca9047, Dca9347, Dca956, Dca9661, Dca9833, Dca9957

Regulon: Dca4750 targets
